Carbohydrate-active enzymes of one genome, by CAZy family (locus or protein name [GenBank protein]).
Glycoside Hydrolases (GH) in 15 proteins; GlycosylTransferases (GT) in 49 proteins; Polysaccharide Lyases (PL) in 2 proteins; Carbohydrate Esterases (CE) in 5 proteins; Carbohydrate-Binding Modules (CBM) in 5 proteins

GH3
  NIES932_16700 [BAZ90174.1]
GH13
  NIES932_19480 [BAZ90448.1]
  NIES932_06470 [BAZ89178.1]
GH23
  NIES932_01370 [BAZ88673.1]
GH38
  NIES932_30900 [BAZ91577.1]
GH57
  NIES932_18600 [BAZ90361.1]
  NIES932_22020 [BAZ90700.1]
  NIES932_16250 [BAZ90131.1]
GH77
  NIES932_05160 [BAZ89047.1]
GH102
  NIES932_03260 [BAZ88859.1]
  NIES932_27560 [BAZ91249.1]
GH116
  NIES932_14340 [BAZ89949.1]
GHnc
  NIES932_30130 [BAZ91501.1]
GT1
  NIES932_19660 [BAZ90466.1]
  NIES932_15200 [BAZ90033.1]
GT2
  NIES932_28640 [BAZ91357.1]
  NIES932_16550 [BAZ90160.1]
  NIES932_09110 [BAZ89432.1]
  NIES932_19890 [BAZ90489.1]
  NIES932_14160 [BAZ89931.1]
  NIES932_30170 [BAZ91505.1]
  NIES932_04500 [BAZ88982.1]
  NIES932_00060 [BAZ88545.1]
  NIES932_28610 [BAZ91354.1]
  NIES932_24050 [BAZ90899.1]
  NIES932_17830 [BAZ90286.1]
  NIES932_14140 (fragment) [BAZ89929.1]
  NIES932_09300 [BAZ89451.1]
  NIES932_19600 [BAZ90460.1]
  NIES932_14260 [BAZ89941.1]
  NIES932_19900 [BAZ90490.1]
GT4
  NIES932_05080 [BAZ89039.1]
  NIES932_20950 [BAZ90593.1]
  NIES932_14220 [BAZ89937.1]
  NIES932_05090 [BAZ89040.1]
  NIES932_02750 [BAZ88811.1]
  NIES932_21160 [BAZ90614.1]
  NIES932_10000 [BAZ89520.1]
  NIES932_10760 [BAZ89595.1]
  NIES932_14150 [BAZ89930.1]
  NIES932_28710 [BAZ91364.1]
  NIES932_00070 [BAZ88546.1]
  NIES932_19910 [BAZ90491.1]
  NIES932_14110 [BAZ89926.1]
  NIES932_28650 [BAZ91358.1]
GT5
  NIES932_18710 [BAZ90372.1]
  NIES932_12580 (GlgA) [BAZ89775.1]
GT9
  NIES932_29690 [BAZ91460.1]
GT19
  NIES932_09560 [BAZ89476.1]
GT26
  NIES932_17370 [BAZ90240.1]
GT28
  NIES932_19750 [BAZ90475.1]
GT32
  NIES932_19570 [BAZ90457.1]
GT35
  NIES932_07480 [BAZ89273.1]
GT39
  NIES932_16370 [BAZ90142.1]
GT51
  NIES932_25480 [BAZ91042.1]
  NIES932_06240 [BAZ89155.1]
  NIES932_28880 [BAZ91380.1]
GT119
  NIES932_10420 [BAZ89562.1]
  NIES932_31250 [BAZ91612.1]
GT121
  NIES932_22610 [BAZ90757.1]
GTnc
  NIES932_26210 [BAZ91114.1]
  NIES932_17800 [BAZ90283.1]
PL1
  NIES932_10870 [BAZ89606.1]
PL12
  NIES932_28730 [BAZ91366.1]
CE4
  NIES932_17850 (fragment) [BAZ90288.1]
  NIES932_05740 [BAZ89105.1]
  NIES932_17870 (fragment) [BAZ90290.1]
CE9
  NIES932_12530 [BAZ89770.1]
CE11
  NIES932_09590 [BAZ89479.1]
CBM48+GH13
  NIES932_14700 [BAZ89985.1]
  NIES932_25010 [BAZ90995.1]
CBM50
  NIES932_23380 [BAZ90833.1]
  NIES932_14990 [BAZ90013.1]
  NIES932_11160 [BAZ89635.1]

This is Raphidiopsis curvata NIES-932.